Cell cycle - Caulobacter - Limimaricola variabilis
KEGG pathway lvr04112
Organism: Limimaricola variabilis (Prokaryotes > Bacteria > Alphaproteobacteria > Limimaricola)
Projected from a reference pathway through KEGG orthologs, so not all of it need apply to this organism.
Class: Cellular Processes > Cell growth and death

## Interactions and regulation (reference wiring, genes placed by orthology)
dnaA induces expression of T8T21_00530 [dnaB].
T8T21_05055 [cckA] activates T8T21_04805 [chpT] by phosphorylation.
T8T21_04805 [chpT] activates T8T21_04570 [ctrA] by phosphorylation.
T8T21_04570 [ctrA] induces expression of T8T21_06655 [ftsQ], ftsZ, ftsA, T8T21_06685 [ftsW], T8T21_06680 [murG], T8T21_10530 [ccrM] and T8T21_08215 [pleD].
lon inhibits T8T21_10530 [ccrM].
The complex of T8T21_05950 [clpP] + clpX inhibits T8T21_04570 [ctrA].

## Genes
lon (T8T21_00915): endopeptidase La [K01338; EC 3.4.21.53]
T8T21_05950: ATP-dependent Clp protease proteolytic subunit [K01358; EC 3.4.21.92]
dnaA (T8T21_11165): chromosomal replication initiator protein DnaA [K02313]
T8T21_00530: replicative DNA helicase [K02314; EC 5.6.2.3]
T8T21_08215: diguanylate cyclase [K02488; EC 2.7.7.65]
T8T21_06680: UDP-N-acetylglucosamine--N-acetylmuramyl-(pentapeptide) pyrophosphoryl-undecaprenol N-acetylglucosamine transferase [K02563; EC 2.4.1.227]
ftsZ (T8T21_06645): cell division protein FtsZ [K03531]
clpX (T8T21_05945): ATP-dependent Clp protease ATP-binding subunit ClpX [K03544]
T8T21_06685: putative peptidoglycan glycosyltransferase FtsW [K03588; EC 2.4.99.28]
T8T21_06655: cell division protein FtsQ/DivIB [K03589]
ftsA (T8T21_06650): cell division protein FtsA [K03590]
rseP (T8T21_04615): RIP metalloprotease RseP [K11749; EC 3.4.24.-]
T8T21_10530: site-specific DNA-methyltransferase [K13581; EC 2.1.1.72]
T8T21_04570: response regulator transcription factor [K13584]
T8T21_05055: ATP-binding protein [K13587; EC 2.7.13.3]
T8T21_04805: histidine phosphotransferase family protein [K13588]
